# Nudcd2
Organism: Rattus norvegicus (translated from human by orthology)
Evidence: text mining, prediction, high-throughput screens or automatic expansion of pathway diagrams; not curated as such by hand
Identifier: Q5M823
Protein name: NudC domain-containing protein 2

Text-mined or predicted regulation:
1. Transcription factors without a cited paper, each regulates transcription of Nudcd2: A0A8I5ZMQ8 [PAZAR, DoRothEA confidence D]; Foxm1 [ReMap, DoRothEA confidence D]; Nrf1 [ENCODE-proximal]